Phospholipid biosynthesis in Herminiimonas arsenicoxydans

Genome GCA_000026125.1 (Betaproteobacteria); 7 of 8 orthologous groups present.

- PlsC, 1-acyl-sn-glycerol-3-phosphate acyltransferase (COG0204; EC 2.3.1.51): HEAR0373 (CAL60596.1, 250 aa), HEAR2735 (CAL62853.1, 248 aa), HEAR2882 (CAL62996.1, 267 aa)
- CdsA, CDP-diglyceride synthetase (COG0575; EC 2.7.7.41): HEAR1340 (CAL61513.1, 272 aa)
- Cls, Phosphatidylserine/phosphatidylglycerophosphate/cardiolipin synthase (COG1502; EC 2.7.8.8): HEAR1732 (CAL61889.1, 463 aa), HEAR2107 (CAL62244.1, 194 aa), HEAR2841 (CAL62955.1, 388 aa)
- Psd, Phosphatidylserine decarboxylase (COG0688; EC 4.1.1.65): HEAR1445 (CAL61616.1, 294 aa)
- PgsA, Phosphatidylglycerophosphate synthase (COG0558; EC 2.7.8.5): HEAR2056 (CAL62198.1, 195 aa)
- PgpA, Phosphatidylglycerophosphatase A (COG1267; EC 3.1.3.27): HEAR0641 (CAL60839.1, 193 aa)
- PgpB, Membrane-associated phospholipid phosphatase (COG0671; EC 3.1.3.27): HEAR1543 (CAL61708.1, 312 aa), HEAR2098 (CAL62238.1, 238 aa)
Not found in this genome: PlsB (COG2937)
